Receptor: ADGRB3
Organism: Canis lupus familiaris

Ligands in cell-cell communication lists:
C1QL1: listed by ConnectomeDB2025; inferred from the human pair; PMID 21262840
C1QL2: listed by ConnectomeDB2025; inferred from the human pair; PMID 21262840
C1QL3: listed by ConnectomeDB2025; inferred from the human pair; PMID 21262840, 33337553
C1QL4: listed by ConnectomeDB2025; inferred from the human pair; PMID 21262840
RTN4R: listed by ConnectomeDB2025; inferred from the human pair; PMID 34758294
RTN4RL1: listed by ConnectomeDB2025; inferred from the human pair; PMID 34758294
RTN4RL2: listed by ConnectomeDB2025; inferred from the human pair; PMID 34758294